# Lipoic acid metabolism - Weissella hellenica
KEGG pathway whe00785
Organism: Weissella hellenica (Prokaryotes > Bacteria > Bacilli > Weissella)
Derived from the reference map by orthology, which does not show that the pathway is active here.
Class: Metabolism > Metabolism of cofactors and vitamins

## Pyruvate oxidation, pyruvate => acetyl-CoA (module M00307, complete in this genome)
Step 1: Pyruvate + Thiamin diphosphate => 2-(alpha-Hydroxyethyl)thiamine diphosphate. Pyruvate + Thiamin diphosphate <=> 2-(alpha-Hydroxyethyl)thiamine diphosphate + CO2 (R00014, EC 1.2.4.1). Catalysed by pyruvate dehydrogenase E1 component subunit alpha: EFA59_05140; pyruvate dehydrogenase E1 component subunit beta: EFA59_05135.
Step 2: 2-(alpha-Hydroxyethyl)thiamine diphosphate + Enzyme N6-(lipoyl)lysine <=> [Dihydrolipoyllysine-residue acetyltransferase] S-acetyldihydrolipoyllysine + Thiamin diphosphate (R03270, EC 1.2.4.1). Catalysed by pyruvate dehydrogenase E1 component subunit alpha: EFA59_05140; pyruvate dehydrogenase E1 component subunit beta: EFA59_05135.
Step 3: [Dihydrolipoyllysine-residue acetyltransferase] S-acetyldihydrolipoyllysine => Acetyl-CoA + Enzyme N6-(dihydrolipoyl)lysine. Acetyl-CoA + Enzyme N6-(dihydrolipoyl)lysine <=> CoA + [Dihydrolipoyllysine-residue acetyltransferase] S-acetyldihydrolipoyllysine (R02569, EC 2.3.1.12). Catalysed by pyruvate dehydrogenase E2 component (dihydrolipoyllysine-residue acetyltransferase): EFA59_05130.
Alternative to steps 1-3: Pyruvate => Acetyl-CoA. Pyruvate + CoA + NAD+ <=> Acetyl-CoA + CO2 + NADH + H+ (R00209, EC 1.2.1.104). Catalysed by pyruvate dehydrogenase E1 component subunit alpha: EFA59_05140; pyruvate dehydrogenase E1 component subunit beta: EFA59_05135; dihydrolipoyl dehydrogenase: lpdA (EFA59_05125); pyruvate dehydrogenase E2 component (dihydrolipoyllysine-residue acetyltransferase): EFA59_05130.
Step 4: Enzyme N6-(dihydrolipoyl)lysine <=> Enzyme N6-(lipoyl)lysine. Enzyme N6-(dihydrolipoyl)lysine + NAD+ <=> Enzyme N6-(lipoyl)lysine + NADH + H+ (R07618, EC 1.8.1.4). Catalysed by dihydrolipoyl dehydrogenase: lpdA.

## Further reactions
Dihydrolipoylprotein <=> Lipoylprotein. Dihydrolipoylprotein + NAD+ <=> Lipoylprotein + NADH + H+ (R03815, EC 1.8.1.4). Catalysed by dihydrolipoyl dehydrogenase: lpdA.
(R)-Lipoate => Lipoyl-AMP. ATP + (R)-Lipoate <=> Diphosphate + Lipoyl-AMP (R07770, EC 6.3.1.20). Catalysed by lipoate---protein ligase: EFA59_05145.
Octanoic acid => [Lipoyl-carrier protein E2]-N6-octanoyl-L-lysine. ATP + Octanoic acid + Lipoyl-carrier protein E2 <=> [Lipoyl-carrier protein E2]-N6-octanoyl-L-lysine + AMP + Diphosphate (R12429, EC 6.3.1.20). Catalysed by lipoate---protein ligase: EFA59_05145.
(R)-Lipoate => Lipoylprotein. ATP + (R)-Lipoate + Glycine cleavage system H <=> Lipoylprotein + AMP + Diphosphate (R12433, EC 6.3.1.20). Catalysed by lipoate---protein ligase: EFA59_05145.
Dihydrolipoate => Dihydrolipoyl-AMP. ATP + Dihydrolipoate <=> Dihydrolipoyl-AMP + Diphosphate (R12434). Catalysed by lipoate---protein ligase: EFA59_05145.
(R)-Lipoate => Enzyme N6-(lipoyl)lysine. ATP + (R)-Lipoate + Lipoyl-carrier protein E2 <=> Enzyme N6-(lipoyl)lysine + AMP + Diphosphate (R12449, EC 6.3.1.20). Catalysed by lipoate---protein ligase: EFA59_05145.

## Modules complete in this genome
Pyruvate oxidation, pyruvate => acetyl-CoA (M00307)
